Peptidyl-diphthamide biosynthesis in Echinococcus multilocularis

Class: Protein modification. Proteins placed by automatic annotation (unreviewed entries).

Member: diphthine--ammonia ligase (EC 6.3.1.14). Genes: EmuJ_000449200 (A0A068XYD8)
  diphthine-[translation elongation factor 2] + NH4(+) + ATP = diphthamide-[translation elongation factor 2] + AMP + diphosphate + H(+) [RHEA:19753]
Member: 2-(3-amino-3-carboxypropyl)histidine synthase (EC 2.5.1.108). Genes: EmuJ_000045500 (A0A087VWS3)
  L-histidyl-[translation elongation factor 2] + S-adenosyl-L-methionine = 2-[(3S)-amino-3-carboxypropyl]-L-histidyl-[translation elongation factor 2] + S-methyl-5'-thioadenosine + H(+) [RHEA:36783]
Member: diphthine methyl ester synthase (EC 2.1.1.314). Genes: EmuJ_000439900 (A0A068XXL1)
  2-[(3S)-amino-3-carboxypropyl]-L-histidyl-[translation elongation factor 2] + 4 S-adenosyl-L-methionine = diphthine methyl ester-[translation elongation factor 2] + 4 S-adenosyl-L-homocysteine + 3 H(+) [RHEA:42652]
Other members. Genes: EmuJ_000177300 (A0A087W001)
